Thiamine diphosphate biosynthesis in Negativicoccus succinicivorans

Class: Cofactor biosynthesis. Proteins placed by automatic annotation (unreviewed entries).

Sub-pathway: thiamine diphosphate from thiamine phosphate
Step 1 of 1: thiamine-phosphate kinase (EC 2.7.4.16). Genes: thiL (HNR45_000329, A0A841R2F4)
  thiamine phosphate + ATP = thiamine diphosphate + ADP [RHEA:15913]
